Organism: Erigeron canadensis
Source: MapMan bin assignment (PLAZA 5.0)

Genes assigned to this bin (1):
- ECA247G0566

MapMan bin: Photosynthesis > photophosphorylation > chlororespiration > NADH dehydrogenase-like (NDH) complex > subcomplex A > component NdhM
Identifier: 1.1.8.1.2.6
Parent bin: Photosynthesis > photophosphorylation > chlororespiration > NADH dehydrogenase-like (NDH) complex > subcomplex A
